16bestgem Heterosigma akashiwo: adenosine ribonucleotides de novo biosynthesis
Organism: Heterosigma akashiwo
3 reactions and 29 genes.

reaction | equation | compartment | EC | gene rule | PMID
ATP:AMP phosphotransferase | ATP + AMP ⇌ 2 ADP | cytosol | - | (H_akashiwo_Contig1887_1_1 and H_akashiwo_Contig3_106_1) or (H_akashiwo_Contig886_5_1 and H_akashiwo_Contig556_12_1) or (H_akashiwo_Contig433_1_1) or (H_akashiwo_Contig751_1_1) or (H_akashiwo_Contig1791_1_1 and H_akashiwo_Contig1068_8_1) or (H_akashiwo_Contig349_19_1) or (H_akashiwo_Contig350_4_1 and H_akashiwo_Contig99_28_1) or (H_akashiwo_Contig350_5_1 and H_akashiwo_Contig2113_2_1 and H_akashiwo_Contig1906_1_1 and H_akashiwo_Contig1089_11_1) or (H_akashiwo_Contig1906_1_1) or (H_akashiwo_Contig5_82_1) or (H_akashiwo_Contig350_5_1 and H_akashiwo_Contig2113_2_1) or (H_akashiwo_Contig737_4_1) or (H_akashiwo_Contig41_31_1 and H_akashiwo_Contig41_30_1) or (H_akashiwo_Contig1283_2_1 and H_akashiwo_Contig673_2_1 and H_akashiwo_Contig69_17_1 and H_akashiwo_Contig441_7_1) or (H_akashiwo_Contig344_7_1) or (H_akashiwo_Contig700_17_1) | -
IMP:L-aspartate ligase (GDP-forming) | IMP + L-aspartate + GTP → N6-(1,2-dicarboxyethyl)AMP + phosphate + GDP + 2 H+ | cytosol | - | H_akashiwo_Contig316_5_2 | -
N6-(1,2-Dicarboxyethyl)AMP AMP-lyase | N6-(1,2-dicarboxyethyl)AMP → AMP + fumarate | cytosol | - | (H_akashiwo_Contig160_29_1) or (H_akashiwo_Contig3_160_4) or (H_akashiwo_Contig275_4_1) | -